Organism: Malus domestica
Source: MapMan bin assignment (PLAZA 5.0)

Genes assigned to this bin (2):
- MD14G1236800
- MD06G1227600

MapMan bin: Protein homeostasis > ubiquitin-proteasome system > membrane-associated protein degradation > ER-associated protein degradation (ERAD) > HRD1 E3 ubiquitin ligase complex > adaptor protein component HRD3
Identifier: 19.2.4.2.1.3
Parent bin: Protein homeostasis > ubiquitin-proteasome system > membrane-associated protein degradation > ER-associated protein degradation (ERAD) > HRD1 E3 ubiquitin ligase complex
